A KEGG organism pathway
Organism: Manduca sexta (tobacco hornworm) (Eukaryotes > Animals > Insects > Lepidoptera)
Genes are placed on KEGG's reference pathway by orthology. The organism may not use every step.

Reactions:
* Dolichyl phosphate D-mannose + [Protein]-L-serine => (Man)1 (Ser/Thr)1. Dolichyl phosphate D-mannose + [Protein]-L-serine <=> Dolichyl phosphate + G13027 (R07620, EC 2.4.1.109). Catalysed by dolichyl-phosphate-mannose-protein mannosyltransferase: rt (115448271), twisted (115454172).
* (GalNAc)1 (GlcNAc)1 (Man)1 (Rib-ol)1 (P)2 (Ser/Thr)1 => (GalNAc)1 (GlcNAc)1 (Man)1 (Rib-ol)2 (P)3 (Ser/Thr)1. G13093 + CDP-ribitol <=> G13094 + CMP (R12295, EC 2.7.8.-). Catalysed by fukutin-related protein: 115443225.
* (GalNAc)1 (GlcNAc)1 (Man)1 (Rib-ol)2 (Xyl)1 (P)3 (Ser/Thr)1 => (GalNAc)1 (GlcA)1 (GlcNAc)1 (Man)1 (Rib-ol)2 (Xyl)1 (P)3 (Ser/Thr)1. G13095 + UDP-D-glucuronate <=> G13096 + UDP (R12296, EC 2.4.1.-). Catalysed by beta-1,4-glucuronyltransferase 1: 115441994.
* (GalNAc)1 (GlcA)1 (GlcNAc)1 (Man)1 (Rib-ol)2 (Xyl)1 (P)3 (Ser/Thr)1 => (GalNAc)1 (GlcA)1 (GlcNAc)1 (Man)1 (Rib-ol)2 (Xyl)2 (P)3 (Ser/Thr)1. G13096 + UDP-D-xylose <=> G13097 + UDP (R12297, EC 2.4.2.-). Catalysed by glycosyltransferase-like protein LARGE: 115449682.
* (GalNAc)1 (GlcA)1 (GlcNAc)1 (Man)1 (Rib-ol)2 (Xyl)2 (P)3 (Ser/Thr)1 => (GalNAc)1 (GlcA)2 (GlcNAc)1 (Man)1 (Rib-ol)2 (Xyl)2 (P)3 (Ser/Thr)1. G13097 + UDP-D-glucuronate <=> G13098 + UDP (R12298, EC 2.4.1.-). Catalysed by glycosyltransferase-like protein LARGE: 115449682.

Name of this pathway: Mannose type O-glycan biosynthesis - Manduca sexta (tobacco hornworm)
KEGG pathway msex00515
Class: Metabolism > Glycan biosynthesis and metabolism
